Organism: Oryza glaberrima
Source: PlantRegMap (part 2 of 9)

Genes with the motif in their promoter, continued:
EPlOGLG00000020634, EPlOGLG00000020645, EPlOGLG00000020655, EPlOGLG00000020676, EPlOGLG00000020689, EPlOGLG00000020730, EPlOGLG00000020791, EPlOGLG00000020835, EPlOGLG00000020837, EPlOGLG00000020874, EPlOGLG00000020885, EPlOGLG00000020942, EPlOGLG00000020943, EPlOGLG00000020955, EPlOGLG00000020959, EPlOGLG00000020967, EPlOGLG00000020970, EPlOGLG00000020974, EPlOGLG00000020979, EPlOGLG00000020988, EPlOGLG00000020997, EPlOGLG00000021001, EPlOGLG00000021002, EPlOGLG00000021006, EPlOGLG00000021056,
EPlOGLG00000021057, EPlOGLG00000021098, EPlOGLG00000021102, EPlOGLG00000021118, EPlOGLG00000021141, EPlOGLG00000021144, EPlOGLG00000021146, EPlOGLG00000021147, EPlOGLG00000021150, EPlOGLG00000021151, EPlOGLG00000021153, EPlOGLG00000021167, EPlOGLG00000021169, EPlOGLG00000021199, EPlOGLG00000021204, EPlOGLG00000021206, EPlOGLG00000021211, EPlOGLG00000021212, EPlOGLG00000021229, EPlOGLG00000021252, EPlOGLG00000021277, EPlOGLG00000021278, EPlOGLG00000021306, EPlOGLG00000021316, EPlOGLG00000021321,
EPlOGLG00000021324, EPlOGLG00000021331, EPlOGLG00000021336, EPlOGLG00000021342, EPlOGLG00000021343, EPlOGLG00000021344, EPlOGLG00000021347, EPlOGLG00000021362, EPlOGLG00000021363, EPlOGLG00000021366, EPlOGLG00000021378, EPlOGLG00000021416, EPlOGLG00000021435, EPlOGLG00000021486, EPlOGLG00000021549, EPlOGLG00000021567, EPlOGLG00000021599, EPlOGLG00000021659, EPlOGLG00000021705, EPlOGLG00000021707, EPlOGLG00000021764, EPlOGLG00000021784, EPlOGLG00000021812, EPlOGLG00000021826, EPlOGLG00000021855,
EPlOGLG00000021881, EPlOGLG00000021899, EPlOGLG00000021919, EPlOGLG00000021964, EPlOGLG00000021971, EPlOGLG00000022016, EPlOGLG00000022018, EPlOGLG00000022019, EPlOGLG00000022078, EPlOGLG00000022108, EPlOGLG00000022232, EPlOGLG00000022301, EPlOGLG00000022303, EPlOGLG00000022348, EPlOGLG00000022359, EPlOGLG00000022363, EPlOGLG00000022371, EPlOGLG00000022386, EPlOGLG00000022395, EPlOGLG00000022401, EPlOGLG00000022402, EPlOGLG00000022426, EPlOGLG00000022448, EPlOGLG00000022502, EPlOGLG00000022530,
EPlOGLG00000022549, EPlOGLG00000022584, EPlOGLG00000022609, EPlOGLG00000022616, EPlOGLG00000022625, EPlOGLG00000022646, EPlOGLG00000022692, EPlOGLG00000022717, EPlOGLG00000022740, EPlOGLG00000022744, EPlOGLG00000022749, EPlOGLG00000022829, EPlOGLG00000022869, EPlOGLG00000022895, EPlOGLG00000022912, EPlOGLG00000022928, EPlOGLG00000022934, EPlOGLG00000022941, EPlOGLG00000022959, EPlOGLG00000022977, EPlOGLG00000022985, EPlOGLG00000023000, EPlOGLG00000023032, EPlOGLG00000023067, EPlOGLG00000023087,
EPlOGLG00000023095, EPlOGLG00000023104, EPlOGLG00000023105, EPlOGLG00000023108, EPlOGLG00000023123, EPlOGLG00000023131, EPlOGLG00000023176, EPlOGLG00000023209, EPlOGLG00000023215, EPlOGLG00000023218, EPlOGLG00000023238, EPlOGLG00000023430, EPlOGLG00000023438, EPlOGLG00000023444, EPlOGLG00000023446, EPlOGLG00000023457, EPlOGLG00000023465, EPlOGLG00000023476, EPlOGLG00000023477, EPlOGLG00000023489, EPlOGLG00000023523, EPlOGLG00000023527, EPlOGLG00000023535, EPlOGLG00000023552, EPlOGLG00000023578,
EPlOGLG00000023580, EPlOGLG00000023589, EPlOGLG00000023603, EPlOGLG00000023633, EPlOGLG00000023654, EPlOGLG00000023658, EPlOGLG00000023669, EPlOGLG00000023681, EPlOGLG00000023694, EPlOGLG00000023736, EPlOGLG00000023743, EPlOGLG00000023744, EPlOGLG00000023802, EPlOGLG00000023814, EPlOGLG00000023830, EPlOGLG00000023853, EPlOGLG00000023859, EPlOGLG00000023883, EPlOGLG00000023903, EPlOGLG00000023916, EPlOGLG00000023920, EPlOGLG00000023925, EPlOGLG00000023927, EPlOGLG00000023931, EPlOGLG00000023937,
EPlOGLG00000023946, EPlOGLG00000023947, EPlOGLG00000023950, EPlOGLG00000023957, EPlOGLG00000023966, EPlOGLG00000023967, EPlOGLG00000023970, EPlOGLG00000023971, EPlOGLG00000023975, EPlOGLG00000023990, EPlOGLG00000023995, EPlOGLG00000024001, EPlOGLG00000024007, EPlOGLG00000024009, EPlOGLG00000024010, EPlOGLG00000024019, EPlOGLG00000024020, EPlOGLG00000024038, EPlOGLG00000024071, EPlOGLG00000024089, EPlOGLG00000024091, EPlOGLG00000024139, EPlOGLG00000024177, EPlOGLG00000024179, EPlOGLG00000024181,
EPlOGLG00000024208, EPlOGLG00000024261, EPlOGLG00000024264, EPlOGLG00000024277, EPlOGLG00000024288, EPlOGLG00000024290, EPlOGLG00000024318, EPlOGLG00000024319, EPlOGLG00000024320, EPlOGLG00000024329, EPlOGLG00000024348, EPlOGLG00000024355, EPlOGLG00000024365, EPlOGLG00000024395, EPlOGLG00000024413, EPlOGLG00000024416, EPlOGLG00000024418, EPlOGLG00000024419, EPlOGLG00000024421, EPlOGLG00000024432, EPlOGLG00000024435, EPlOGLG00000024447, EPlOGLG00000024462, EPlOGLG00000024466, EPlOGLG00000024476,
EPlOGLG00000024481, EPlOGLG00000024501, EPlOGLG00000024506, EPlOGLG00000024514, EPlOGLG00000024515, EPlOGLG00000024557, EPlOGLG00000024568, EPlOGLG00000024576, EPlOGLG00000024583, EPlOGLG00000024591, EPlOGLG00000024601, EPlOGLG00000024607, EPlOGLG00000024609, EPlOGLG00000024616, EPlOGLG00000024618, EPlOGLG00000024619, EPlOGLG00000024620, EPlOGLG00000024654, EPlOGLG00000024701, EPlOGLG00000024705, EPlOGLG00000024707, EPlOGLG00000024773, EPlOGLG00000024801, EPlOGLG00000024840, EPlOGLG00000024848,
EPlOGLG00000024858, EPlOGLG00000024866, EPlOGLG00000024872, EPlOGLG00000024873, EPlOGLG00000024915, EPlOGLG00000024917, EPlOGLG00000024947, EPlOGLG00000024952, EPlOGLG00000024982, EPlOGLG00000024984, EPlOGLG00000025010, EPlOGLG00000025014, EPlOGLG00000025015, EPlOGLG00000025021, EPlOGLG00000025070, EPlOGLG00000025111, EPlOGLG00000025136, EPlOGLG00000025143, EPlOGLG00000025152, EPlOGLG00000025189, EPlOGLG00000025196, EPlOGLG00000025205, EPlOGLG00000025208, EPlOGLG00000025219, EPlOGLG00000025248,
EPlOGLG00000025256, EPlOGLG00000025266, EPlOGLG00000025269, EPlOGLG00000025270, EPlOGLG00000025273, EPlOGLG00000025274, EPlOGLG00000025278, EPlOGLG00000025279, EPlOGLG00000025306, EPlOGLG00000025323, EPlOGLG00000025336, EPlOGLG00000025338, EPlOGLG00000025340, EPlOGLG00000025365, EPlOGLG00000025374, EPlOGLG00000025379, EPlOGLG00000025381, EPlOGLG00000025388, EPlOGLG00000025392, EPlOGLG00000025401, EPlOGLG00000025402, EPlOGLG00000025405, EPlOGLG00000025410, EPlOGLG00000025417, EPlOGLG00000025425,
EPlOGLG00000025429, EPlOGLG00000025430, EPlOGLG00000025435, EPlOGLG00000025440, EPlOGLG00000025441, EPlOGLG00000025442, EPlOGLG00000025447, EPlOGLG00000025449, EPlOGLG00000025452, EPlOGLG00000025454, EPlOGLG00000025457, EPlOGLG00000025464, EPlOGLG00000025466, EPlOGLG00000025468, EPlOGLG00000025469, EPlOGLG00000025471, EPlOGLG00000025475, EPlOGLG00000025480, EPlOGLG00000025481, EPlOGLG00000025482, EPlOGLG00000025486, EPlOGLG00000025488, EPlOGLG00000025491, EPlOGLG00000025492, EPlOGLG00000025495,
EPlOGLG00000025525, EPlOGLG00000025535, EPlOGLG00000025586, EPlOGLG00000025598, EPlOGLG00000025599, EPlOGLG00000025601, EPlOGLG00000025602, EPlOGLG00000025620, EPlOGLG00000025632, EPlOGLG00000025640, EPlOGLG00000025666, EPlOGLG00000025700, EPlOGLG00000025716, EPlOGLG00000025720, EPlOGLG00000025739, EPlOGLG00000025741, EPlOGLG00000025755, EPlOGLG00000025762, EPlOGLG00000025778, EPlOGLG00000025794, EPlOGLG00000025802, EPlOGLG00000025818, EPlOGLG00000025819, EPlOGLG00000025858, EPlOGLG00000025860,
EPlOGLG00000025862, EPlOGLG00000025930, EPlOGLG00000025936, EPlOGLG00000025939, EPlOGLG00000025942, EPlOGLG00000025948, EPlOGLG00000025988, EPlOGLG00000025994, EPlOGLG00000025995, EPlOGLG00000026021, EPlOGLG00000026022, EPlOGLG00000026066, EPlOGLG00000026070, EPlOGLG00000026082, EPlOGLG00000026110, EPlOGLG00000026111, EPlOGLG00000026114, EPlOGLG00000026115, EPlOGLG00000026194, EPlOGLG00000026241, EPlOGLG00000026259, EPlOGLG00000026300, EPlOGLG00000026307, EPlOGLG00000026308, EPlOGLG00000026311,
EPlOGLG00000026318, EPlOGLG00000026319, EPlOGLG00000026328, EPlOGLG00000026349, EPlOGLG00000026350, EPlOGLG00000026373, EPlOGLG00000026374, EPlOGLG00000026440, EPlOGLG00000026503, EPlOGLG00000026521, EPlOGLG00000026540, EPlOGLG00000026614, EPlOGLG00000026667, EPlOGLG00000026668, EPlOGLG00000026681, EPlOGLG00000026706, EPlOGLG00000026738, EPlOGLG00000026739, EPlOGLG00000026785, EPlOGLG00000026801, EPlOGLG00000026806, EPlOGLG00000026814, EPlOGLG00000026821, EPlOGLG00000026840, EPlOGLG00000026896,
EPlOGLG00000026935, EPlOGLG00000026936, EPlOGLG00000026943, EPlOGLG00000026948, EPlOGLG00000026949, EPlOGLG00000026961, EPlOGLG00000026967, EPlOGLG00000026969, EPlOGLG00000026971, EPlOGLG00000026972, EPlOGLG00000026975, EPlOGLG00000026976, EPlOGLG00000026986, EPlOGLG00000026989, EPlOGLG00000027012, EPlOGLG00000027017, EPlOGLG00000027022, EPlOGLG00000027025, EPlOGLG00000027027, EPlOGLG00000027042, EPlOGLG00000027044, EPlOGLG00000027045, EPlOGLG00000027050, EPlOGLG00000027052, EPlOGLG00000027053,
EPlOGLG00000027055, EPlOGLG00000027057, EPlOGLG00000027059, EPlOGLG00000027062, EPlOGLG00000027067, EPlOGLG00000027070, EPlOGLG00000027075, EPlOGLG00000027078, EPlOGLG00000027082, EPlOGLG00000027091, EPlOGLG00000027103, EPlOGLG00000027133, EPlOGLG00000027134, EPlOGLG00000027150, EPlOGLG00000027184, EPlOGLG00000027186, EPlOGLG00000027220, EPlOGLG00000027221, EPlOGLG00000027266, EPlOGLG00000027302, EPlOGLG00000027332, EPlOGLG00000027340, EPlOGLG00000027358, EPlOGLG00000027360, EPlOGLG00000027372,
EPlOGLG00000027394, EPlOGLG00000027494, EPlOGLG00000027515, EPlOGLG00000027545, EPlOGLG00000027556, EPlOGLG00000027599, EPlOGLG00000027634, EPlOGLG00000027665, EPlOGLG00000027714, EPlOGLG00000027732, EPlOGLG00000027751, EPlOGLG00000027752, EPlOGLG00000027770, EPlOGLG00000027776, EPlOGLG00000027780, EPlOGLG00000027781, EPlOGLG00000027800, EPlOGLG00000027891, EPlOGLG00000027977, EPlOGLG00000027979, EPlOGLG00000027988, EPlOGLG00000028002, EPlOGLG00000028013, EPlOGLG00000028022, EPlOGLG00000028051,
EPlOGLG00000028101, EPlOGLG00000028111, EPlOGLG00000028119, EPlOGLG00000028124, EPlOGLG00000028148, EPlOGLG00000028156, EPlOGLG00000028177, EPlOGLG00000028180, EPlOGLG00000028219, EPlOGLG00000028276, EPlOGLG00000028295, EPlOGLG00000028334, EPlOGLG00000028341, EPlOGLG00000028355, EPlOGLG00000028370, EPlOGLG00000028377, EPlOGLG00000028399, EPlOGLG00000028409, EPlOGLG00000028482, EPlOGLG00000028563, EPlOGLG00000028566, EPlOGLG00000028607, EPlOGLG00000028608, EPlOGLG00000028624, EPlOGLG00000028630,
EPlOGLG00000028632, EPlOGLG00000028637, EPlOGLG00000028642, EPlOGLG00000028644, EPlOGLG00000028646, EPlOGLG00000028647, EPlOGLG00000028650, EPlOGLG00000028652, EPlOGLG00000028653, EPlOGLG00000028655, EPlOGLG00000028678, EPlOGLG00000028684, EPlOGLG00000028722, EPlOGLG00000028729, EPlOGLG00000028736, EPlOGLG00000028740, EPlOGLG00000028767, EPlOGLG00000028797, EPlOGLG00000028801, EPlOGLG00000028803, EPlOGLG00000028843, EPlOGLG00000028847, EPlOGLG00000028856, EPlOGLG00000028873, EPlOGLG00000028889,
EPlOGLG00000028891, EPlOGLG00000028905, EPlOGLG00000028929, EPlOGLG00000028953, EPlOGLG00000028973, EPlOGLG00000028987, EPlOGLG00000029087, EPlOGLG00000029090, EPlOGLG00000029130, EPlOGLG00000029179, EPlOGLG00000029188, EPlOGLG00000029193, EPlOGLG00000029225, EPlOGLG00000029262, EPlOGLG00000029286, EPlOGLG00000029288, EPlOGLG00000029293, EPlOGLG00000029333, EPlOGLG00000029336, EPlOGLG00000029337, EPlOGLG00000029343, EPlOGLG00000029387, EPlOGLG00000029389, EPlOGLG00000029391, EPlOGLG00000029400,
EPlOGLG00000029416, EPlOGLG00000029418, EPlOGLG00000029425, EPlOGLG00000029427, EPlOGLG00000029428, EPlOGLG00000029430, EPlOGLG00000029432, EPlOGLG00000029435, EPlOGLG00000029441, EPlOGLG00000029450, EPlOGLG00000029465, EPlOGLG00000029503, EPlOGLG00000029511, EPlOGLG00000029513, EPlOGLG00000029517, EPlOGLG00000029539, EPlOGLG00000029550, EPlOGLG00000029551, EPlOGLG00000029570, EPlOGLG00000029579, EPlOGLG00000029580, EPlOGLG00000029582, EPlOGLG00000029588, EPlOGLG00000029591, EPlOGLG00000029616,
EPlOGLG00000029622, EPlOGLG00000029623, EPlOGLG00000029633, EPlOGLG00000029641, EPlOGLG00000029673, EPlOGLG00000029675, EPlOGLG00000029681, EPlOGLG00000029700, EPlOGLG00000029730, EPlOGLG00000029731, EPlOGLG00000029740, EPlOGLG00000029753, EPlOGLG00000029759, EPlOGLG00000029763, EPlOGLG00000029764, EPlOGLG00000029769, EPlOGLG00000029786, EPlOGLG00000029801, EPlOGLG00000029812, EPlOGLG00000029813, EPlOGLG00000029816, EPlOGLG00000029843, EPlOGLG00000029856, EPlOGLG00000029866, EPlOGLG00000029876,
EPlOGLG00000029895, EPlOGLG00000029911, EPlOGLG00000029923, EPlOGLG00000029926, EPlOGLG00000029933, EPlOGLG00000029960, EPlOGLG00000029961, EPlOGLG00000029974, EPlOGLG00000030019, EPlOGLG00000030028, EPlOGLG00000030042, EPlOGLG00000030054, EPlOGLG00000030068, EPlOGLG00000030083, EPlOGLG00000030084, EPlOGLG00000030085, EPlOGLG00000030087, EPlOGLG00000030119, EPlOGLG00000030120, EPlOGLG00000030153, EPlOGLG00000030162, EPlOGLG00000030175, EPlOGLG00000030176, EPlOGLG00000030180, EPlOGLG00000030186,
EPlOGLG00000030194, EPlOGLG00000030203, EPlOGLG00000030215, EPlOGLG00000030223, EPlOGLG00000030236, EPlOGLG00000030249, EPlOGLG00000030252, EPlOGLG00000030280, EPlOGLG00000030291, EPlOGLG00000030333, EPlOGLG00000030381, EPlOGLG00000030391, EPlOGLG00000030411, EPlOGLG00000030427, EPlOGLG00000030430, EPlOGLG00000030440, EPlOGLG00000030441, EPlOGLG00000030445, EPlOGLG00000030452, EPlOGLG00000030453, EPlOGLG00000030454, EPlOGLG00000030456, EPlOGLG00000030473, EPlOGLG00000030478, EPlOGLG00000030512,
EPlOGLG00000030545, EPlOGLG00000030584, EPlOGLG00000030614, EPlOGLG00000030620, EPlOGLG00000030625, EPlOGLG00000030629, EPlOGLG00000030637, EPlOGLG00000030644, EPlOGLG00000030677, EPlOGLG00000030722, EPlOGLG00000030723, EPlOGLG00000030729, EPlOGLG00000030750, EPlOGLG00000030770, EPlOGLG00000030791, EPlOGLG00000030799, EPlOGLG00000030806, EPlOGLG00000030808, EPlOGLG00000030818, EPlOGLG00000030819, EPlOGLG00000030834, EPlOGLG00000030857, EPlOGLG00000030931, EPlOGLG00000030994, EPlOGLG00000030995,
EPlOGLG00000031033, EPlOGLG00000031053, EPlOGLG00000031062, EPlOGLG00000031077, EPlOGLG00000031079, EPlOGLG00000031125, EPlOGLG00000031135, EPlOGLG00000031150, EPlOGLG00000031229, EPlOGLG00000031233, EPlOGLG00000031237, EPlOGLG00000031332, EPlOGLG00000031337, EPlOGLG00000031342, EPlOGLG00000031343, EPlOGLG00000031345, EPlOGLG00000031346, EPlOGLG00000031350, EPlOGLG00000031357, EPlOGLG00000031370, EPlOGLG00000031371, EPlOGLG00000031378, EPlOGLG00000031381, EPlOGLG00000031397, EPlOGLG00000031404,
EPlOGLG00000031408, EPlOGLG00000031411, EPlOGLG00000031412, EPlOGLG00000031421, EPlOGLG00000031430, EPlOGLG00000031443, EPlOGLG00000031447, EPlOGLG00000031449, EPlOGLG00000031450, EPlOGLG00000031452, EPlOGLG00000031454, EPlOGLG00000031455, EPlOGLG00000031460, EPlOGLG00000031465, EPlOGLG00000031474, EPlOGLG00000031476, EPlOGLG00000031484, EPlOGLG00000031486, EPlOGLG00000031495, EPlOGLG00000031497, EPlOGLG00000031507, EPlOGLG00000031519, EPlOGLG00000031522, EPlOGLG00000031528, EPlOGLG00000031533,
EPlOGLG00000031546, EPlOGLG00000031549, EPlOGLG00000031550, EPlOGLG00000031551, EPlOGLG00000031569, EPlOGLG00000031572, EPlOGLG00000031574, EPlOGLG00000031580, EPlOGLG00000031582, EPlOGLG00000031583, EPlOGLG00000031586, EPlOGLG00000031587, EPlOGLG00000031610, EPlOGLG00000031641, EPlOGLG00000031653, EPlOGLG00000031662, EPlOGLG00000031673, EPlOGLG00000031676, EPlOGLG00000031678, EPlOGLG00000031679, EPlOGLG00000031682, EPlOGLG00000031686, EPlOGLG00000031687, EPlOGLG00000031688, EPlOGLG00000031692,
EPlOGLG00000031696, EPlOGLG00000031701, EPlOGLG00000031703, EPlOGLG00000031706, EPlOGLG00000031709, EPlOGLG00000031713, EPlOGLG00000031715, EPlOGLG00000031725, EPlOGLG00000031728, EPlOGLG00000031736, EPlOGLG00000031741, EPlOGLG00000031770, EPlOGLG00000031775, EPlOGLG00000031776, EPlOGLG00000031780, EPlOGLG00000031802, EPlOGLG00000031812, EPlOGLG00000031819, EPlOGLG00000031835, EPlOGLG00000031836, EPlOGLG00000031837, EPlOGLG00000031839, EPlOGLG00000031840, EPlOGLG00000031841, EPlOGLG00000031843,
EPlOGLG00000031845, EPlOGLG00000031849, EPlOGLG00000031850, EPlOGLG00000031852, EPlOGLG00000031913, EPlOGLG00000031929, EPlOGLG00000031945, EPlOGLG00000031992, EPlOGLG00000031993, EPlOGLG00000032032, EPlOGLG00000032048, EPlOGLG00000032049, EPlOGLG00000032093, EPlOGLG00000032121, EPlOGLG00000032141, EPlOGLG00000032152, EPlOGLG00000032170, EPlOGLG00000032180, EPlOGLG00000032185, EPlOGLG00000032202, EPlOGLG00000032205, EPlOGLG00000032206, EPlOGLG00000032207, EPlOGLG00000032210, EPlOGLG00000032211,
EPlOGLG00000032212, EPlOGLG00000032214, EPlOGLG00000032215, EPlOGLG00000032216, EPlOGLG00000032218, EPlOGLG00000032220, EPlOGLG00000032221, EPlOGLG00000032222, EPlOGLG00000032223, EPlOGLG00000032226, EPlOGLG00000032227, EPlOGLG00000032228, EPlOGLG00000032230, EPlOGLG00000032234, EPlOGLG00000032237, EPlOGLG00000032239, EPlOGLG00000032240, EPlOGLG00000032243, EPlOGLG00000032246, EPlOGLG00000032247, EPlOGLG00000032249, EPlOGLG00000032262, EPlOGLG00000032264, EPlOGLG00000032268, EPlOGLG00000032274,
EPlOGLG00000032278, EPlOGLG00000032279, EPlOGLG00000032284, EPlOGLG00000032285, EPlOGLG00000032289, EPlOGLG00000032297, EPlOGLG00000032301, EPlOGLG00000032305, EPlOGLG00000032306, EPlOGLG00000032308, EPlOGLG00000032309, EPlOGLG00000032311, EPlOGLG00000032314, EPlOGLG00000032315, EPlOGLG00000032316, EPlOGLG00000032319, EPlOGLG00000032320, EPlOGLG00000032322, EPlOGLG00000032324, EPlOGLG00000032327, EPlOGLG00000032329, EPlOGLG00000032332, EPlOGLG00000032337, EPlOGLG00000032342, EPlOGLG00000032343,
EPlOGLG00000032350, EPlOGLG00000032368, EPlOGLG00000032373, EPlOGLG00000032375, EPlOGLG00000032380, EPlOGLG00000032390, EPlOGLG00000032396, EPlOGLG00000032402, EPlOGLG00000032410, EPlOGLG00000032411, EPlOGLG00000032414, EPlOGLG00000032453, EPlOGLG00000032477, EPlOGLG00000032510, EPlOGLG00000032622, EPlOGLG00000032643, EPlOGLG00000032651, EPlOGLG00000032652, EPlOGLG00000032653, EPlOGLG00000032658, EPlOGLG00000032673, EPlOGLG00000032674, EPlOGLG00000032680, EPlOGLG00000032682, EPlOGLG00000032686,
EPlOGLG00000032695, EPlOGLG00000032709, EPlOGLG00000032717, EPlOGLG00000032721, EPlOGLG00000032725, EPlOGLG00000032733, EPlOGLG00000032740, EPlOGLG00000032744, EPlOGLG00000032748, EPlOGLG00000032758, EPlOGLG00000032770, EPlOGLG00000032773, EPlOGLG00000032779, EPlOGLG00000032808, EPlOGLG00000032814, EPlOGLG00000032940, EPlOGLG00000032942, EPlOGLG00000032943, EPlOGLG00000032966, EPlOGLG00000032987, EPlOGLG00000032989, EPlOGLG00000033010, EPlOGLG00000033020, EPlOGLG00000033052, EPlOGLG00000033086,
EPlOGLG00000033088, EPlOGLG00000033097, EPlOGLG00000033110, EPlOGLG00000033117, EPlOGLG00000033137, EPlOGLG00000033156, EPlOGLG00000033172, EPlOGLG00000033198, EPlOGLG00000033215, EPlOGLG00000033226, EPlOGLG00000033232, EPlOGLG00000033254, EPlOGLG00000033256, EPlOGLG00000033271, EPlOGLG00000033285, EPlOGLG00000033369, EPlOGLG00000033375, EPlOGLG00000033377, EPlOGLG00000033378, EPlOGLG00000033381, EPlOGLG00000033393, EPlOGLG00000033397, EPlOGLG00000033418, EPlOGLG00000033431, EPlOGLG00000033432,
EPlOGLG00000033433, EPlOGLG00000033436, EPlOGLG00000033449, EPlOGLG00000033450, EPlOGLG00000033454, EPlOGLG00000033456, EPlOGLG00000033462, EPlOGLG00000033468, EPlOGLG00000033469, EPlOGLG00000033475, EPlOGLG00000033479, EPlOGLG00000033481, EPlOGLG00000033483, EPlOGLG00000033526, EPlOGLG00000033527, EPlOGLG00000033529, EPlOGLG00000033539, EPlOGLG00000033541, EPlOGLG00000033549, EPlOGLG00000033565, EPlOGLG00000033566, EPlOGLG00000033571, EPlOGLG00000033575, EPlOGLG00000033577, EPlOGLG00000033578,
EPlOGLG00000033579, EPlOGLG00000033583, EPlOGLG00000033585, EPlOGLG00000033590, EPlOGLG00000033594, EPlOGLG00000033595, EPlOGLG00000033597, EPlOGLG00000033598, EPlOGLG00000033604, EPlOGLG00000033606, EPlOGLG00000033612, EPlOGLG00000033614, EPlOGLG00000033616, EPlOGLG00000033623, EPlOGLG00000033629, EPlOGLG00000033631, EPlOGLG00000033639, EPlOGLG00000033653, EPlOGLG00000033654, EPlOGLG00000033657, EPlOGLG00000033661, EPlOGLG00000033664, EPlOGLG00000033677, EPlOGLG00000033678, EPlOGLG00000033686,
EPlOGLG00000033696, EPlOGLG00000033707, EPlOGLG00000033710, EPlOGLG00000033714, EPlOGLG00000033721, EPlOGLG00000033737, EPlOGLG00000033743, EPlOGLG00000033755, EPlOGLG00000033760, EPlOGLG00000033765, EPlOGLG00000033774, EPlOGLG00000033778, EPlOGLG00000033779, EPlOGLG00000033780, EPlOGLG00000033781, EPlOGLG00000033785, EPlOGLG00000033787, EPlOGLG00000033789, EPlOGLG00000033799, EPlOGLG00000033807, EPlOGLG00000033810, EPlOGLG00000033818, EPlOGLG00000033821, EPlOGLG00000033825, EPlOGLG00000033827,
EPlOGLG00000033830, EPlOGLG00000033835, EPlOGLG00000033840, EPlOGLG00000033844, EPlOGLG00000033845, EPlOGLG00000033851, EPlOGLG00000033856, EPlOGLG00000033860, EPlOGLG00000033866, EPlOGLG00000033876, EPlOGLG00000033881, EPlOGLG00000033885, EPlOGLG00000033886, EPlOGLG00000033887, EPlOGLG00000033908, EPlOGLG00000033925, EPlOGLG00000033927, EPlOGLG00000033935, EPlOGLG00000033936, EPlOGLG00000033944, EPlOGLG00000033948, EPlOGLG00000033950, EPlOGLG00000033953, EPlOGLG00000033967, EPlOGLG00000033972,
EPlOGLG00000033974, EPlOGLG00000033977, EPlOGLG00000033979, EPlOGLG00000033986, EPlOGLG00000033995, EPlOGLG00000033996, EPlOGLG00000034012, EPlOGLG00000034021, EPlOGLG00000034022, EPlOGLG00000034026, EPlOGLG00000034030, EPlOGLG00000034039, EPlOGLG00000034041, EPlOGLG00000034042, EPlOGLG00000034046, EPlOGLG00000034047, EPlOGLG00000034056, EPlOGLG00000034058, EPlOGLG00000034059, EPlOGLG00000034062, EPlOGLG00000034063, EPlOGLG00000034066, EPlOGLG00000034067, EPlOGLG00000034068, EPlOGLG00000034071,
EPlOGLG00000034072, EPlOGLG00000034078, EPlOGLG00000034083, EPlOGLG00000034089, EPlOGLG00000034092, EPlOGLG00000034093, EPlOGLG00000034094, EPlOGLG00000034099, EPlOGLG00000034111, EPlOGLG00000034116, EPlOGLG00000034123, EPlOGLG00000034129, EPlOGLG00000034132, EPlOGLG00000034137, EPlOGLG00000034141, EPlOGLG00000034143, EPlOGLG00000034145, EPlOGLG00000034150, EPlOGLG00000034158, EPlOGLG00000034163, EPlOGLG00000034171, EPlOGLG00000034176, EPlOGLG00000034178, EPlOGLG00000034184, EPlOGLG00000034190,
EPlOGLG00000034191, EPlOGLG00000034217, EPlOGLG00000034221, EPlOGLG00000034239, EPlOGLG00000034240, EPlOGLG00000034261, EPlOGLG00000034264, EPlOGLG00000034272, EPlOGLG00000034274, EPlOGLG00000034275, EPlOGLG00000034278, EPlOGLG00000034286, EPlOGLG00000034294, EPlOGLG00000034297, EPlOGLG00000034298, EPlOGLG00000034305, EPlOGLG00000034310, EPlOGLG00000034320, EPlOGLG00000034327, EPlOGLG00000034340, EPlOGLG00000034342, EPlOGLG00000034343, EPlOGLG00000034346, EPlOGLG00000034360, EPlOGLG00000034362,
EPlOGLG00000034370, EPlOGLG00000034371, EPlOGLG00000034387, EPlOGLG00000034394, EPlOGLG00000034401, EPlOGLG00000034402, EPlOGLG00000034403, EPlOGLG00000034406, EPlOGLG00000034407, EPlOGLG00000034408, EPlOGLG00000034413, EPlOGLG00000034423, EPlOGLG00000034424, EPlOGLG00000034427, EPlOGLG00000034428, EPlOGLG00000034429, EPlOGLG00000034432, EPlOGLG00000034438, EPlOGLG00000034442, EPlOGLG00000034445, EPlOGLG00000034450, EPlOGLG00000034453, EPlOGLG00000034462, EPlOGLG00000034463, EPlOGLG00000034471,
EPlOGLG00000034472, EPlOGLG00000034473, EPlOGLG00000034485, EPlOGLG00000034486, EPlOGLG00000034495, EPlOGLG00000034498, EPlOGLG00000034502, EPlOGLG00000034503, EPlOGLG00000034519, EPlOGLG00000034520, EPlOGLG00000034522, EPlOGLG00000034524, EPlOGLG00000034526, EPlOGLG00000034528, EPlOGLG00000034529, EPlOGLG00000034532, EPlOGLG00000034544, EPlOGLG00000034558, EPlOGLG00000034559, EPlOGLG00000034560, EPlOGLG00000034561, EPlOGLG00000034565, EPlOGLG00000034567, EPlOGLG00000034570, EPlOGLG00000034572,
EPlOGLG00000034580, EPlOGLG00000034581, EPlOGLG00000034587, EPlOGLG00000034611, EPlOGLG00000034614, EPlOGLG00000034633, EPlOGLG00000034636, EPlOGLG00000034683, EPlOGLG00000034687, EPlOGLG00000034697, EPlOGLG00000034746, EPlOGLG00000034835, EPlOGLG00000034901, EPlOGLG00000034903, EPlOGLG00000034915, EPlOGLG00000034918, EPlOGLG00000034919, EPlOGLG00000034939, EPlOGLG00000034978, EPlOGLG00000034993, EPlOGLG00000035016, EPlOGLG00000035028, EPlOGLG00000035203, EPlOGLG00000035207, EPlOGLG00000035218,
EPlOGLG00000035232, EPlOGLG00000035250, EPlOGLG00000035258, EPlOGLG00000035264, EPlOGLG00000035286, EPlOGLG00000035305, EPlOGLG00000035316, EPlOGLG00000035340, EPlOGLG00000035343, EPlOGLG00000035376, EPlOGLG00000035423, EPlOGLG00000035434, EPlOGLG00000035458, EPlOGLG00000035463, EPlOGLG00000035467, EPlOGLG00000035473, EPlOGLG00000035477, EPlOGLG00000035484, EPlOGLG00000035498, EPlOGLG00000035507, EPlOGLG00000035519, EPlOGLG00000035530, EPlOGLG00000035556, EPlOGLG00000035559, EPlOGLG00000035575,
EPlOGLG00000035590, EPlOGLG00000035625, EPlOGLG00000035629, EPlOGLG00000035643, EPlOGLG00000035647, EPlOGLG00000035651, EPlOGLG00000035652, EPlOGLG00000035656, EPlOGLG00000035748, EPlOGLG00000035773, EPlOGLG00000035795, EPlOGLG00000035808, EPlOGLG00000035814, EPlOGLG00000035817, EPlOGLG00000035826, EPlOGLG00000035832, EPlOGLG00000035838, EPlOGLG00000035842, EPlOGLG00000035844, EPlOGLG00000035845, EPlOGLG00000035846, EPlOGLG00000035848, EPlOGLG00000035850, EPlOGLG00000035860, EPlOGLG00000035863,
EPlOGLG00000035865, EPlOGLG00000035866, EPlOGLG00000035867, EPlOGLG00000035869, EPlOGLG00000035873, EPlOGLG00000035880, EPlOGLG00000035881, EPlOGLG00000035888, EPlOGLG00000035890, EPlOGLG00000035892, EPlOGLG00000035893, EPlOGLG00000035895, EPlOGLG00000035915, EPlOGLG00000035917, EPlOGLG00000035921, EPlOGLG00000035928, EPlOGLG00000035935, EPlOGLG00000035937, EPlOGLG00000035950, EPlOGLG00000035951, EPlOGLG00000035970, EPlOGLG00000035980, EPlOGLG00000036003, EPlOGLG00000036011, EPlOGLG00000036031,
EPlOGLG00000036064, EPlOGLG00000036068, EPlOGLG00000036073, EPlOGLG00000036074, EPlOGLG00000036075, EPlOGLG00000036107, EPlOGLG00000036112, EPlOGLG00000036119, EPlOGLG00000036140, EPlOGLG00000036142, EPlOGLG00000036143, EPlOGLG00000036146, EPlOGLG00000036147, EPlOGLG00000036148, EPlOGLG00000036149, EPlOGLG00000036150, EPlOGLG00000036151, EPlOGLG00000036153, EPlOGLG00000036158, EPlOGLG00000036159, EPlOGLG00000036160, EPlOGLG00000036171, EPlOGLG00000036173, EPlOGLG00000036209, EPlOGLG00000036237,
EPlOGLG00000036296, EPlOGLG00000036310, EPlOGLG00000036318, EPlOGLG00000036319, EPlOGLG00000036320, EPlOGLG00000036324, EPlOGLG00000036343, EPlOGLG00000036353, EPlOGLG00000036359, EPlOGLG00000036371, EPlOGLG00000036396, EPlOGLG00000036410, EPlOGLG00000036412, EPlOGLG00000036414, EPlOGLG00000036426, EPlOGLG00000036429, EPlOGLG00000036462, EPlOGLG00000036468, EPlOGLG00000036470, EPlOGLG00000036536, EPlOGLG00000036537, EPlOGLG00000036561, EPlOGLG00000036698, EPlOGLG00000036699, EPlOGLG00000036705,
EPlOGLG00000036708, EPlOGLG00000036717, EPlOGLG00000036753, EPlOGLG00000036769, EPlOGLG00000036776, EPlOGLG00000036794, EPlOGLG00000036824, EPlOGLG00000036872, EPlOGLG00000036887, EPlOGLG00000036899, EPlOGLG00000036912, EPlOGLG00000036915, EPlOGLG00000036947, EPlOGLG00000036949, EPlOGLG00000036978, EPlOGLG00000037103, EPlOGLG00000037132, EPlOGLG00000037137, EPlOGLG00000037147, EPlOGLG00000037171, EPlOGLG00000037176, EPlOGLG00000037177, EPlOGLG00000037179, EPlOGLG00000037198, EPlOGLG00000037203,
EPlOGLG00000037217, EPlOGLG00000037274, EPlOGLG00000037280, EPlOGLG00000037289, EPlOGLG00000037306, EPlOGLG00000037311, EPlOGLG00000037316, EPlOGLG00000037363, EPlOGLG00000037371, EPlOGLG00000037393, EPlOGLG00000037396, EPlOGLG00000037416, EPlOGLG00000037469, EPlOGLG00000037490, EPlOGLG00000037501, EPlOGLG00000037539, EPlOGLG00000037541, EPlOGLG00000037577, EPlOGLG00000037583, EPlOGLG00000037588, EPlOGLG00000037593, EPlOGLG00000037598, EPlOGLG00000037605, EPlOGLG00000037621, EPlOGLG00000037631

Regulon: ORGLA09G0098000 targets
